# RNA biosynthesis > organelle machinery > RNA polymerase activities > plastid-encoded RNA polymerase (PEP) complex

Organism: Erigeron canadensis
Source: MapMan bin assignment (PLAZA 5.0)

RNA biosynthesis > organelle machinery > RNA polymerase activities > plastid-encoded RNA polymerase (PEP) complex > core components (4):
ECA054G0003, ECA054G0005, ECA169G0008, ECA169G0009

RNA biosynthesis > organelle machinery > RNA polymerase activities > plastid-encoded RNA polymerase (PEP) complex > essential co-factor components (12):
ECA248G2426 ECA232G4291 ECA246G4947 ECA248G1356 ECA238G3638 ECA233G2169 ECA236G3447 ECA236G3303 ECA246G2370 ECA246G1500 ECA247G3302 ECA246G1540

RNA biosynthesis > organelle machinery > RNA polymerase activities > plastid-encoded RNA polymerase (PEP) complex > regulatory co-factor components (12):
- ECA246G4085
- ECA233G2351
- ECA246G1403
- ECA233G2042
- ECA232G4565
- ECA238G0072
- ECA238G3436
- ECA247G2281
- ECA240G2609
- ECA248G1499
- ECA238G2328
- ECA236G5076

Identifier: 15.6.1.2
Parent bin: RNA biosynthesis > organelle machinery > RNA polymerase activities
Child terms with annotated genes: RNA biosynthesis > organelle machinery > RNA polymerase activities > plastid-encoded RNA polymerase (PEP) complex > core components (4); RNA biosynthesis > organelle machinery > RNA polymerase activities > plastid-encoded RNA polymerase (PEP) complex > essential co-factor components (12); RNA biosynthesis > organelle machinery > RNA polymerase activities > plastid-encoded RNA polymerase (PEP) complex > regulatory co-factor components (12)
